One subsystem of EMBL GEMs Streptomyces vietnamensis GIM4 0001, a genome-scale metabolic model of Streptomyces vietnamensis GIM4 0001: 5 reactions and 4 genes.
The model file names no subsystems; reactions are grouped by the subsystem or pathway that their identifiers have in BiGG, VMH, KEGG or MetaCyc, so a group may be only a fragment of its pathway.

reaction | equation | compartment | EC | gene rule | PMID
Cyanate transport via proton symport | Cyanate [extracellular space] + H+ [extracellular space] → Cyanate [cytosol] + H+ [cytosol] | several | - | WP_041130238.1 | -
D-glucarate transport via proton symport, reversible | D-Glucarate [extracellular space] + H+ [extracellular space] ⇌ D-Glucarate [cytosol] + H+ [cytosol] | several | - | WP_041130092.1 | -
4-aminobutyrate/glutamate antiport | 4-Aminobutanoate [cytosol] + L-Glutamate [extracellular space] ⇌ L-Glutamate [cytosol] + 4-Aminobutanoate [extracellular space] | several | - | WP_041128924.1 | -
3-hydroxycinnamic acid transport via proton symport, reversible | 3-hydroxycinnamic acid [extracellular space] + H+ [extracellular space] ⇌ 3-hydroxycinnamic acid [cytosol] + H+ [cytosol] | several | - | WP_052499655.1 | -
3-(3-hydroxyphenyl)propionate transport via proton symport, reversible | 3-(3-hydroxy-phenyl)propionate [extracellular space] + H+ [extracellular space] ⇌ 3-(3-hydroxy-phenyl)propionate [cytosol] + H+ [cytosol] | several | - | WP_052499655.1 | -

Subsystem: Putative Transporters